Organism: Tabrizicola piscis. Proteins placed by automatic annotation (unreviewed entries).

Sub-pathway: 2-hydroxy-3-oxobutyl phosphate from D-ribulose 5-phosphate
Step 1 of 1: 3,4-dihydroxy-2-butanone-4-phosphate synthase (EC 4.1.99.12). Genes: ribB (EI545_16495, A0A3S8U984)
  D-ribulose 5-phosphate = (2S)-2-hydroxy-3-oxobutyl phosphate + formate + H(+) [RHEA:18457]

Sub-pathway: 5-amino-6-(D-ribitylamino)uracil from GTP
Step 1 of 4: GTP cyclohydrolase II (EC 3.5.4.25). Genes: ribA (EI545_09670, A0A3S8U654)
  GTP + 4 H2O = 2,5-diamino-6-hydroxy-4-(5-phosphoribosylamino)-pyrimidine + formate + 2 phosphate + 3 H(+) [RHEA:23704]
Step 2 of 4: diaminohydroxyphosphoribosylaminopyrimidine deaminase (EC 3.5.4.26); 5-amino-6-(5-phosphoribosylamino)uracil reductase (EC 1.1.1.193). Genes: ribD (EI545_17285, A0A3S8UCG4)
  2,5-diamino-6-hydroxy-4-(5-phosphoribosylamino)-pyrimidine + H2O + H(+) = 5-amino-6-(5-phospho-D-ribosylamino)uracil + NH4(+) [RHEA:21868]
  5-amino-6-(5-phospho-D-ribitylamino)uracil + NADP(+) = 5-amino-6-(5-phospho-D-ribosylamino)uracil + NADPH + H(+) [RHEA:17845]

Sub-pathway: riboflavin from 2-hydroxy-3-oxobutyl phosphate and 5-amino-6-(D-ribitylamino)uracil
Step 1 of 2: 6,7-dimethyl-8-ribityllumazine synthase (EC 2.5.1.78). Genes: ribH (EI545_16500, A0A3S8U9M0)
  (2S)-2-hydroxy-3-oxobutyl phosphate + 5-amino-6-(D-ribitylamino)uracil = 6,7-dimethyl-8-(1-D-ribityl)lumazine + phosphate + 2 H2O + H(+) [RHEA:26152]

Pathway: riboflavin biosynthesis (cofactor biosynthesis) in Tabrizicola piscis.
